Cytoskeleton organisation > microtubular network > microtubule Tubulin heterodimer formation > gamma-Tubulin Ring Complex (gamma-TuRC) > component GCP3
Secale cereale, MapMan bin assignment (PLAZA 5.0)

Identifier: 20.1.2.1.3
Parent bin: Cytoskeleton organisation > microtubular network > microtubule Tubulin heterodimer formation > gamma-Tubulin Ring Complex (gamma-TuRC)

Genes assigned to this bin (2):
- GWHGASIY026384
- GWHGASIY031046
